# External stimuli response > light

Organism: Lolium perenne
Source: MapMan bin assignment (PLAZA 5.0)

External stimuli response > light > red/far red light (16):
V3.Lp_chr1_0G13784, V3.Lp_chr1_0G18810, V3.Lp_chr2_0G11926, V3.Lp_chr2_0G12102, V3.Lp_chr3_0G10938, V3.Lp_chr4_0G18978, V3.Lp_chr4_0G21912, V3.Lp_chr4_0G26676, V3.Lp_chr4_0G26684, V3.Lp_chr4_0G4326, V3.Lp_chr4_0G5334, V3.Lp_chr4_0G6594, V3.Lp_chr4_0G9194, V3.Lp_chr5_0G1998, V3.Lp_chr6_0G17144, V3.Lp_scaffold_672G36

External stimuli response > light > UV-A/blue light (29):
- V3.Lp_chr2_0G10590
- V3.Lp_chr2_0G14222
- V3.Lp_chr4_0G6292
- V3.Lp_chr7_0.1G10852
- V3.Lp_chr6_0G3102
- V3.Lp_chr7_0.1G1164
- V3.Lp_chr5_0G14902
- V3.Lp_chr7_0.1G10082
- V3.Lp_chr5_0G16328
- V3.Lp_chr5_0G12090
- V3.Lp_chr3_0G8870
- V3.Lp_chr7_0.1G4922
- V3.Lp_chr7_0.1G2876
- V3.Lp_chr4_0G16424
- V3.Lp_chr6_0G14232
- V3.Lp_chr5_0G15944
- V3.Lp_chr5_0G9454
- V3.Lp_chr6_0G10364
- V3.Lp_chr5_0G13850
- V3.Lp_chr2_0G13916
- V3.Lp_chr5_0G5936
- V3.Lp_chr7_0.1G11570
- V3.Lp_chr4_0G8584
- V3.Lp_chr3_0G22396
- V3.Lp_chr2_0G15386
- V3.Lp_chr7_0.1G3968
- V3.Lp_chr4_0G24074
- V3.Lp_chr2_0G21976
- V3.Lp_chr4_0G20216

External stimuli response > light > UV-B light (5):
V3.Lp_chr6_0G10034, V3.Lp_chr2_0G16980, V3.Lp_chr7_0.1G8864, V3.Lp_chr6_0G6580, V3.Lp_chr3_0G1808

Identifier: 26.1
Parent bin: External stimuli response
Child terms with annotated genes: External stimuli response > light > red/far red light (16); External stimuli response > light > UV-A/blue light (29); External stimuli response > light > UV-B light (5)
